L-valine degradation in Pseudomonas protegens Pf-5

Class: Amino-acid degradation. Proteins placed by automatic annotation (unreviewed entries).

Member: 3-hydroxyisobutyrate dehydrogenase (EC 1.1.1.31). Genes: mmsB (PFL_0748, Q4KIP8)
  3-hydroxy-2-methylpropanoate + NAD(+) = 2-methyl-3-oxopropanoate + NADH + H(+) [RHEA:17681]
